One subsystem of EMBL GEMs Agrococcus lahaulensis DSM 17612, a genome-scale metabolic model of Agrococcus lahaulensis DSM 17612: 4 reactions and 3 genes.
The model file names no subsystems; reactions are grouped by the subsystem or pathway that their identifiers have in BiGG, VMH, KEGG or MetaCyc, so a group may be only a fragment of its pathway.

1. Glycine C acetyltransferase  irreversible, EC 2.3.1.37
   L-2-Amino-3-oxobutanoate + CoA → Acetyl-CoA + Glycine  (cytosol)
   Genes: WP_026372723.1

2. HSDx, EC 1.1.1.3
   L-Homoserine + NAD+ ⇌ L-Aspartate 4-semialdehyde + H+ + NADH  (cytosol)
   Genes: WP_035254738.1

3. L-allo-Threonine Aldolase, EC 4.1.2.5
   L-Allo-threonine → Acetaldehyde + Glycine  (cytosol)
   Genes: WP_035253875.1

4. Threonine aldolase, EC 4.1.2.5
   L-Threonine → Acetaldehyde + Glycine  (cytosol)
   Genes: WP_035253875.1

Genes: WP_026372723.1, WP_035254738.1, WP_035253875.1

Subsystem: Glycine, serine, alanine, and threonine metabolism